# Lysosome - Papio anubis (olive baboon)
KEGG pathway panu04142
Organism: Papio anubis (olive baboon) (Eukaryotes > Animals > Mammals > Primates)
Projected from a reference pathway through KEGG orthologs, so not all of it need apply to this organism.
Class: Cellular Processes > Transport and catabolism

[Genes]
PIKFYVE (101019788): 1-phosphatidylinositol 3-phosphate 5-kinase isoform X4 [K00921; EC 2.7.1.150]
LIPA (101023301): lysosomal acid lipase/cholesteryl ester hydrolase [K01052; EC 3.1.1.13]
PPT1 (101002867): palmitoyl-protein thioesterase 1 isoform X1 [K01074; EC 3.1.2.22]
NAGPA (101019515): N-acetylglucosamine-1-phosphodiester alpha-N-acetylglucosaminidase [K01125; EC 3.1.4.45]
GALNS (101009427): N-acetylgalactosamine-6-sulfatase isoform X1 [K01132; EC 3.1.6.4]
ARSA (101010267): arylsulfatase A isoform X1 [K01134; EC 3.1.6.8]
ARSB (101021373): arylsulfatase B isoform X1 [K01135; EC 3.1.6.12]
IDS (101008279): iduronate 2-sulfatase [K01136; EC 3.1.6.13]
GNS (101000540): N-acetylglucosamine-6-sulfatase [K01137; EC 3.1.6.14]
DNASE2 (101004076): deoxyribonuclease-2-alpha [K01158; EC 3.1.22.1]
DNASE2B (101026845): deoxyribonuclease-2-beta isoform X1 [K01158; EC 3.1.22.1]
GLA (101006544): alpha-galactosidase A [K01189; EC 3.2.1.22]
MANBA (100997443): beta-mannosidase isoform X1 [K01192; EC 3.2.1.25]
GUSB (101006382): beta-glucuronidase [K01195; EC 3.2.1.31]
101007395: beta-glucuronidase-like isoform X1 [K01195; EC 3.2.1.31]
101001973: LOW QUALITY PROTEIN: hyaluronidase-4 [K01197; EC 3.2.1.35]
101002668: hyaluronidase-4 [K01197; EC 3.2.1.35]
101003017: hyaluronidase PH-20 [K01197; EC 3.2.1.35]
HYAL2 (101006926): hyaluronidase-2 [K01197; EC 3.2.1.35]
HYAL1 (101007869): hyaluronidase-1 isoform X1 [K01197; EC 3.2.1.35]
HYAL3 (101008913): hyaluronidase-3 isoform X1 [K01197; EC 3.2.1.35]
116274477: hyaluronidase PH-20 [K01197; EC 3.2.1.35]
116274478: hyaluronidase-4 [K01197; EC 3.2.1.35]
116274479: LOW QUALITY PROTEIN: hyaluronidase-4-like [K01197; EC 3.2.1.35]
116274482: hyaluronidase PH-20 [K01197; EC 3.2.1.35]
116274483: hyaluronidase-4 [K01197; EC 3.2.1.35]
116274484: LOW QUALITY PROTEIN: hyaluronidase-4-like [K01197; EC 3.2.1.35]
GBA1 (101010529): LOW QUALITY PROTEIN: lysosomal acid glucosylceramidase [K01201; EC 3.2.1.45]
GALC (100997466): galactocerebrosidase isoform X1 [K01202; EC 3.2.1.46]
NAGA (101016466): alpha-N-acetylgalactosaminidase isoform X1 [K01204; EC 3.2.1.49]
NAGLU (101003357): alpha-N-acetylglucosaminidase [K01205; EC 3.2.1.50]
FUCA2 (101014620): plasma alpha-L-fucosidase [K01206; EC 3.2.1.51]
FUCA1 (101019450): tissue alpha-L-fucosidase [K01206; EC 3.2.1.51]
IDUA (101021298): alpha-L-iduronidase isoform X1 [K01217; EC 3.2.1.76]
CTSC (101017791): dipeptidyl peptidase 1 isoform X1 [K01275; EC 3.4.14.1]
TPP1 (101006485): tripeptidyl-peptidase 1 [K01279; EC 3.4.14.9]
CTSB (101007225): cathepsin B isoform X1 [K01363; EC 3.4.22.1]
CTSL (101015663): cathepsin L1 [K01365; EC 3.4.22.15]
116269989: LOW QUALITY PROTEIN: putative inactive cathepsin L-like protein CTSL3P [K01365; EC 3.4.22.15]
CTSH (101005151): pro-cathepsin H isoform X1 [K01366; EC 3.4.22.16]
CTSS (101021545): cathepsin S isoform X1 [K01368; EC 3.4.22.27]
LGMN (101021503): legumain [K01369; EC 3.4.22.34]
CTSK (101022150): cathepsin K [K01371; EC 3.4.22.38]
CTSF (101024857): LOW QUALITY PROTEIN: cathepsin F [K01373; EC 3.4.22.41]
CTSO (101023507): cathepsin O [K01374; EC 3.4.22.42]
CTSV (101024395): cathepsin L2 [K01375; EC 3.4.22.43]
CTSD (100137367): cathepsin D precursor [K01379; EC 3.4.23.5]
CTSE (101000674): cathepsin E isoform X1 [K01382; EC 3.4.23.34]
AGA (101010712): N(4)-(beta-N-acetylglucosaminyl)-L-asparaginase isoform X1 [K01444; EC 3.5.1.26]
SGSH (101019018): N-sulphoglucosamine sulphohydrolase isoform X1 [K01565; EC 3.10.1.1]
ATP6V1H (101018105): V-type proton ATPase subunit H isoform X1 [K02144]
ATP6V1A (101007030): V-type proton ATPase catalytic subunit A [K02145; EC 7.1.2.2]
ATP6V0D2 (100997943): V-type proton ATPase subunit d 2 isoform X1 [K02146]
ATP6V0D1 (101014644): V-type proton ATPase subunit d 1 isoform X1 [K02146]
ATP6V1B1 (100997623): V-type proton ATPase subunit B, kidney isoform isoform X1 [K02147]
ATP6V1B2 (101016078): V-type proton ATPase subunit B, brain isoform [K02147]
ATP6V1C1 (101000859): V-type proton ATPase subunit C 1 [K02148]
ATP6V1C2 (101006580): V-type proton ATPase subunit C 2 isoform X1 [K02148]
101024001: V-type H+-transporting ATPase subunit D [K02149]
ATP6V1D (101025037): V-type proton ATPase subunit D [K02149]
ATP6V1E1 (101010034): V-type proton ATPase subunit E 1 [K02150]
ATP6V1E2 (101023443): V-type proton ATPase subunit E 2 [K02150]
ATP6V1F (101024652): V-type proton ATPase subunit F isoform X1 [K02151]
ATP6V1G3 (101004961): V-type proton ATPase subunit G 3 [K02152]
ATP6V1G1 (101016141): V-type proton ATPase subunit G 1 [K02152]
ATP6V0E1 (101000139): V-type proton ATPase subunit e 1 [K02153]
101008111: V-type proton ATPase subunit e 2 [K02153]
116272145: V-type proton ATPase subunit e 1 [K02153]
ATP6V0A1 (101001513): V-type proton ATPase 116 kDa subunit a isoform X4 [K02154]
TCIRG1 (101002176): LOW QUALITY PROTEIN: V-type proton ATPase 116 kDa subunit a [K02154]
ATP6V0A4 (101009497): V-type proton ATPase 116 kDa subunit a [K02154]
ATP6V0A2 (101014564): V-type proton ATPase 116 kDa subunit a isoform X1 [K02154]
ATP6V0C (101004324): V-type proton ATPase 16 kDa proteolipid subunit [K02155]
103883684: V-type proton ATPase 16 kDa proteolipid subunit-like [K02155]
108582506: LOW QUALITY PROTEIN: V-type proton ATPase 16 kDa proteolipid subunit 2-like [K02155]
ATP6V0B (101011827): V-type proton ATPase 21 kDa proteolipid subunit isoform X2 [K03661]
ATP6AP1 (100137266): V-type proton ATPase subunit S1 precursor [K03662]
LAMTOR3 (101020686): ragulator complex protein LAMTOR3 isoform X2 [K04370]
CLTA (101010676): clathrin light chain A isoform X1 [K04644]
CLTB (101015474): LOW QUALITY PROTEIN: clathrin light chain B [K04645]
CLTCL1 (101017523): clathrin heavy chain 2 isoform X1 [K04646]
CLTC (101022293): clathrin heavy chain 1 isoform X2 [K04646]
MCOLN1 (101015107): mucolipin 1 [K04992]
MCOLN2 (101002052): mucolipin 2 [K04993]
MCOLN3 (101002401): mucolipin 3 [K04994]
CLCN7 (101012362): chloride channel 7 [K05016]
TLR3 (101003041): toll-like receptor 3 [K05401]
TLR7 (101020343): toll-like receptor 7 isoform X1 [K05404]
ABCA2 (101013293): ATP-binding cassette, subfamily A (ABC1), member 2 [K05642]
ABCA5 (101000114): ATP-binding cassette, subfamily A (ABC1), member 5 [K05648]
ABCB9 (101005883): ATP-binding cassette, subfamily B (MDR/TAP), member 9 [K05656]
PLA2G15 (101001303): group XV phospholipase A2 isoform X1 [K06129; EC 3.1.1.5]
CD63 (101018245): CD63 antigen [K06497]
CD68 (100534617): CD68 antigen [K06501]
LAMP2 (101011307): lysosomal-associated membrane protein 1/2 [K06528]
LAMP1 (101026176): lysosomal-associated membrane protein 1/2 [K06528]
CD164 (101019147): CD164 antigen [K06546]
LAMP3 (101018033): lysosomal-associated membrane protein 3 [K06562]
IGF2R (101005933): cation-independent mannose-6-phosphate receptor [K06564]
MTOR (101015041): serine/threonine-protein kinase mTOR isoform X2 [K07203; EC 2.7.11.1]
RPTOR (101022424): regulatory-associated protein of mTOR isoform X1 [K07204]
RAB7A (101006348): ras-related protein Rab-7a [K07897; EC 3.6.5.2]
ARL8A (101011839): ADP-ribosylation factor-like protein 8 [K07955]
ARL8B (101016619): ADP-ribosylation factor-like protein 8 [K07955]
SLC2A6 (101019376): MFS transporter, SP family, solute carrier family 2 (facilitated glucose transporter), member 6 [K08144]
GNPTAB (101012528): N-acetylglucosamine-1-phosphotransferase subunits alpha/beta isoform X1 [K08239; EC 2.7.8.17]
MLST8 (100997560): target of rapamycin complex subunit LST8 isoform X2 [K08266]
BLOC1S4 (101017949): biogenesis of lysosome-related organelles complex 1 subunit 4 [K08366]
STX17 (101014489): syntaxin 17 [K08491]
SNAP29 (101007832): synaptosomal-associated protein 29 [K08509]
VAMP8 (101023919): vesicle-associated membrane protein 8 [K08512]
VAMP7 (101009774): vesicle-associated membrane protein 7 [K08515]
100997216: napsin-A-like [K08565; EC 3.4.23.-]
101026906: napsin-A [K08565; EC 3.4.23.-]
CTSZ (101006441): cathepsin Z [K08568; EC 3.4.18.1]
CTSW (101010537): cathepsin W isoform X2 [K08569; EC 3.4.22.-]
TFE3 (101015372): transcription factor E3 isoform X1 [K09105]
MITF (101010790): microphthalmia-associated transcription factor isoform X3 [K09455]
GNPTG (101007795): N-acetylglucosamine-1-phosphate transferase, gamma subunit [K10087]
TLR9 (101016003): toll-like receptor 9 isoform X3 [K10161]
TLR8 (101020701): toll-like receptor 8 isoform X1 [K10170]
HGSNAT (101025303): heparan-alpha-glucosaminide N-acetyltransferase isoform X1 [K10532; EC 2.3.1.78]
TELO2 (101013699): telomere length regulation protein TEL2 homolog isoform X3 [K11137]
AP2A1 (101016056): AP-2 complex subunit alpha-1 isoform X2 [K11824]
101016499: AP-2 complex subunit alpha-2 isoform X1 [K11824]
AP2B1 (101020304): AP-2 complex subunit beta isoform X1 [K11825]
AP2M1 (101008695): AP-2 complex subunit mu isoform X1 [K11826]
AP2S1 (101014753): AP-2 complex subunit sigma isoform X2 [K11827]
SLC17A5 (100137408): MFS transporter, ACS family, solute carrier family 17 (sodium-dependent inorganic phosphate cotransporter), member 5 [K12301]
ENTPD4 (101006558): ectonucleoside triphosphate diphosphohydrolase 4 isoform X4 [K12305; EC 3.6.1.6]
MFSD8 (101013958): MFS transporter, DHA1 family, ceroid-lipofuscinosis neuronal protein 7 [K12307]
GLB1 (101007163): LOW QUALITY PROTEIN: beta-galactosidase [K12309; EC 3.2.1.23]
CTBS (101001007): di-N-acetylchitobiase [K12310; EC 3.2.1.-]
MAN2B1 (100999431): lysosomal alpha-mannosidase isoform X2 [K12311; EC 3.2.1.24]
GAA (101017342): lysosomal alpha-glucosidase [K12316; EC 3.2.1.20]
SLC11A1 (101022727): natural resistance-associated macrophage protein 1 [K12347]
ASAH1 (101008527): acid ceramidase isoform X3 [K12348; EC 3.5.1.23]
SMPD1 (101012074): sphingomyelin phosphodiesterase [K12350; EC 3.1.4.12]
CLN6 (101019169): ceroid-lipofuscinosis neuronal protein 6 [K12359]
CLN8 (101019532): ceroid-lipofuscinosis neuronal protein 8 [K12360]
HEXB (101001296): beta-hexosaminidase subunit beta [K12373; EC 3.2.1.52]
HEXA (101010238): beta-hexosaminidase subunit alpha [K12373; EC 3.2.1.52]
PSAP (101010028): prosaposin isoform X3 [K12382]
PSAPL1 (101015925): proactivator polypeptide-like 1 [K12382]
GM2A (101023164): ganglioside GM2 activator [K12383]
116273671: ganglioside GM2 activator [K12383]
SCARB2 (101008729): lysosome membrane protein 2 [K12384]
NPC1 (101004777): Niemann-Pick C1 protein [K12385]
CTNS (101007516): cystinosin [K12386]
LAPTM4B (101004112): lysosomal-associated transmembrane protein [K12387]
LAPTM5 (101020259): lysosomal-associated transmembrane protein [K12387]
LAPTM4A (101020492): lysosomal-associated transmembrane protein [K12387]
SORT1 (101006123): sortilin [K12388]
CLN3 (101004676): battenin [K12389]
CLN5 (101009061): ceroid-lipofuscinosis neuronal protein 5 [K12390]
AP1G2 (101006885): AP-1 complex subunit gamma-1 [K12391]
AP1G1 (101026088): AP-1 complex subunit gamma-1 [K12391]
AP1B1 (101022493): AP-1 complex subunit beta-1 [K12392]
AP1M2 (100997908): AP-1 complex subunit mu [K12393]
AP1M1 (101016411): AP-1 complex subunit mu [K12393]
AP1S2 (101004796): AP-1 complex subunit sigma 1/2 [K12394]
AP1S1 (101019240): AP-1 complex subunit sigma 1/2 [K12394]
AP1S3 (101022509): AP-1 complex subunit sigma-3 [K12395]
AP3D1 (101006405): AP-3 complex subunit delta [K12396]
AP3B2 (101001764): AP-3 complex subunit beta [K12397]
AP3B1 (101018923): AP-3 complex subunit beta [K12397]
AP3M2 (101015842): AP-3 complex subunit mu [K12398]
AP3M1 (101017159): AP-3 complex subunit mu [K12398]
AP3S1 (100997222): AP-3 complex subunit sigma [K12399]
AP3S2 (100998857): AP-3 complex subunit sigma [K12399]
116273179: AP-4 complex subunit epsilon-1-like isoform X1 [K12400]
AP4B1 (101017300): AP-4 complex subunit beta-1 [K12401]
AP4M1 (101003230): AP-4 complex subunit mu-1 [K12402]
AP4S1 (101009437): AP-4 complex subunit sigma-1 [K12403]
GGA3 (100999184): ADP-ribosylation factor-binding protein GGA [K12404]
GGA2 (101005846): ADP-ribosylation factor-binding protein GGA [K12404]
GGA1 (101020729): ADP-ribosylation factor-binding protein GGA [K12404]
CTSA (101004937): lysosomal protective protein isoform X1 [K13289; EC 3.4.16.5]
NPC2 (101013814): Niemann-Pick C2 protein [K13443]
SUMF1 (101020755): formylglycine-generating enzyme isoform X1 [K13444; EC 1.8.3.7]
TPCN2 (101024157): two pore calcium channel protein 2 [K14077]
SLC36A4 (100999530): solute carrier family 36 (proton-coupled amino acid transporter) [K14209]
SLC36A3 (101022815): solute carrier family 36 (proton-coupled amino acid transporter) [K14209]
SLC36A2 (101023514): solute carrier family 36 (proton-coupled amino acid transporter) [K14209]
SLC36A1 (101023869): solute carrier family 36 (proton-coupled amino acid transporter) [K14209]
ACP5 (101015108): tartrate-resistant acid phosphatase type 5 [K14379; EC 3.1.3.2]
ACP2 (101026497): lysosomal acid phosphatase [K14410; EC 3.1.3.2]
SLC15A4 (101001928): solute carrier family 15 (peptide/histidine transporter), member 3/4 [K14638]
SLC15A3 (101006366): solute carrier family 15 (peptide/histidine transporter), member 3/4 [K14638]
SLC38A9 (101026312): sodium-coupled neutral amino acid transporter 9 isoform X1 [K14995]
SLC29A1 (100998594): solute carrier family 29 (equilibrative nucleoside transporter), member 1/2/3 [K15014]
SLC29A2 (100998796): solute carrier family 29 (equilibrative nucleoside transporter), member 1/2/3 [K15014]
SLC29A3 (101011809): solute carrier family 29 (equilibrative nucleoside transporter), member 1/2/3 [K15014]
TFEB (100137208): transcription factor EB [K15590]
AKT1S1 (101022446): proline-rich AKT1 substrate 1 isoform X1 [K16184]
RRAGA (101002314): ras-related GTP-binding protein A [K16185]
RRAGB (101025987): ras-related GTP-binding protein B isoform X1 [K16185]
RRAGD (101004880): ras-related GTP-binding protein D isoform X2 [K16186]
RRAGC (101024142): ras-related GTP-binding protein C isoform X1 [K16186]
101015869: ragulator complex protein LAMTOR5 [K16344]
LAMTOR5 (101022962): ragulator complex protein LAMTOR5 [K16344]
BLOC1S2 (101000291): biogenesis of lysosome-related organelles complex 1 subunit 2 isoform X2 [K16750]
TPCN1 (101013373): two pore calcium channel protein 1 [K16896]
VPS26A (100997365): vacuolar protein sorting-associated protein 26A isoform X2 [K18466]
VPS26B (101018648): vacuolar protein sorting-associated protein 26B [K18466]
VPS29 (101023429): vacuolar protein sorting-associated protein 29 isoform X3 [K18467]
VPS35 (101011892): vacuolar protein sorting-associated protein 35 isoform X1 [K18468]
AP5B1 (101015420): AP-5 complex subunit beta-1 [K19022]
AP5M1 (101010853): AP-5 complex subunit mu-1 isoform X2 [K19023]
AP5S1 (101008655): AP-5 complex subunit sigma-1 [K19024]
AP5Z1 (101018766): AP-5 complex subunit zeta-1 isoform X1 [K19025]
SPG11 (101025983): spatacsin isoform X1 [K19026]
ZFYVE26 (101000152): zinc finger FYVE domain-containing protein 26 isoform X2 [K19027]
LITAF (101012122): lipopolysaccharide-induced tumor necrosis factor-alpha factor [K19363]
VPS13C (101006647): vacuolar protein sorting-associated protein 13A/C [K19525]
VPS13A (101022983): vacuolar protein sorting-associated protein 13A/C [K19525]
116268582: vacuolar protein sorting-associated protein 13A/C [K19525]
SNAPIN (101013644): SNARE-associated protein Snapin [K20002]
OSBPL1A (101011401): oxysterol-binding protein-related protein 1/2 [K20174]
OSBPL2 (101026707): oxysterol-binding protein-related protein 1/2 [K20174]
VPS11 (100999641): vacuolar protein sorting-associated protein 11 [K20179]
VPS16 (101025060): vacuolar protein sorting-associated protein 16 [K20180]
VPS18 (101020926): vacuolar protein sorting-associated protein 18 [K20181]
VPS33A (100999504): vacuolar protein sorting-associated protein 33A [K20182]
VPS39 (101003157): Vam6/Vps39-like protein vacuolar protein sorting-associated protein 39 [K20183]
VPS41 (101002430): vacuolar protein sorting-associated protein 41 [K20184]
BLOC1S1 (101020732): biogenesis of lysosome-related organelles complex 1 subunit 1 [K20185]
BLOC1S5 (101014023): biogenesis of lysosome-related organelles complex 1 subunit 5 [K20187]
BLOC1S6 (101006309): biogenesis of lysosome-related organelles complex 1 subunit 6 [K20188]
DTNBP1 (101009733): dysbindin [K20189]
LAMTOR1 (100998909): ragulator complex protein LAMTOR1 [K20397]
LAMTOR2 (100997742): ragulator complex protein LAMTOR2 [K20398]
LAMTOR4 (101007271): ragulator complex protein LAMTOR4 isoform X1 [K20399]
DEPTOR (101005753): DEP domain-containing mTOR-interacting protein isoform X1 [K20402]
TTI1 (101021162): TELO2-interacting protein 1 homolog isoform X1 [K20403]
OSBP (101019802): oxysterol-binding protein 1 [K20456]
OSBPL6 (100999255): oxysterol-binding protein-related protein 3/6/7 [K20463]
OSBPL3 (100999284): oxysterol-binding protein-related protein 3/6/7 [K20463]
OSBPL7 (101000240): oxysterol-binding protein-related protein 3/6/7 [K20463]
OSBPL5 (101009142): oxysterol-binding protein-related protein 5 [K20464]
KXD1 (101018062): KxDL motif-containing protein 1 [K20818]
BORCS5 (100999607): BLOC-1 related complex subunit 5 [K20819]
BORCS6 (101005172): BLOC-1 related complex subunit 6 [K20820]
BORCS7 (103887700): BLOC-1 related complex subunit 7 [K20821]
BORCS8 (100998950): BLOC-1 related complex subunit 8 [K20822]
SLC11A2 (101014799): natural resistance-associated macrophage protein 2 [K21398]
FIG4 (101013917): polyphosphoinositide phosphatase isoform X1 [K22913; EC 3.1.3.-]
PLEKHM1 (101000352): pleckstrin homology domain-containing family M member 1 isoform X1 [K23282]
OSTM1 (100137453): osteopetrosis-associated transmembrane protein 1 (chloride channel 7 beta subunit) [K23863]
DMXL2 (101002361): rabconnectin-3a [K24155]
DMXL1 (101003151): rabconnectin-3a [K24155]
116272630: rabconnectin-3a [K24155]
116272737: rabconnectin-3a [K24155]
ROGDI (101015361): protein rogdi [K24628]
WDR7 (100999559): rabconnectin-3b [K24738]
TMEM175 (101021908): TMEM175 potassium channel family protein [K24915]
NCOA7 (101021480): nuclear receptor coactivator 7 [K25442]
LYSET (101025394): lysosomal enzyme trafficking factor [K26747]
GPR155 (101003542): lysosomal cholesterol signaling protein [K28455]
